A KEGG organism pathway
Organism: Callithrix jacchus (white-tufted-ear marmoset) (Eukaryotes > Animals > Mammals > Primates)
Genes are placed on KEGG's reference pathway by orthology. The organism may not use every step.

## Reaction sequence 1
1. 3-Phospho-D-glycerate <=> 3-Phosphonooxypyruvate. 3-Phospho-D-glycerate + NAD+ <=> 3-Phosphonooxypyruvate + NADH + H+ (R01513, EC 1.1.1.95). Catalysed by D-3-phosphoglycerate dehydrogenase / 2-oxoglutarate reductase: PHGDH (100388777), 100412268, 118153689.
2. 3-Phosphonooxypyruvate <=> O-Phospho-L-serine. O-Phospho-L-serine + 2-Oxoglutarate <=> 3-Phosphonooxypyruvate + L-Glutamate (R04173, EC 2.6.1.52). Catalysed by phosphoserine aminotransferase: PSAT1 (100402648).
3. O-Phospho-L-serine => L-Serine. O-Phospho-L-serine + H2O <=> L-Serine + Orthophosphate (R00582, EC 3.1.3.3). Catalysed by phosphoserine phosphatase: PSPH (100386257).

## Reaction sequence 2
1. Choline => Betaine aldehyde. Choline + Acceptor <=> Betaine aldehyde + Reduced acceptor (R01025, EC 1.1.99.1). Catalysed by choline dehydrogenase: CHDH (100398783).
2. Betaine aldehyde => Betaine. Betaine aldehyde + NAD+ + H2O <=> Betaine + NADH + 2 H+ (R02565, EC 1.2.1.8). Catalysed by aldehyde dehydrogenase family 7 member A1: 100401828, ALDH7A1 (100410565). Alternatively: Betaine aldehyde + NADP+ + H2O <=> Betaine + NADPH + 2 H+ (R02566, EC 1.2.1.8). Catalysed by aldehyde dehydrogenase family 7 member A1: 100401828, ALDH7A1.

## Reaction sequence 3
1. Glycine + Lipoylprotein <=> [Protein]-S8-aminomethyldihydrolipoyllysine + CO2 (R03425, EC 1.4.4.2). Catalysed by glycine cleavage system P protein (glycine dehydrogenase): GLDC (100388867).
2. [Protein]-S8-aminomethyldihydrolipoyllysine + Tetrahydrofolate <=> Dihydrolipoylprotein + 5,10-Methylenetetrahydrofolate + Ammonia (R04125, EC 2.1.2.10). Catalysed by glycine cleavage system T protein (aminomethyltransferase): AMT (100394196).
3. Dihydrolipoylprotein => Lipoylprotein. Dihydrolipoylprotein + NAD+ <=> Lipoylprotein + NADH + H+ (R03815, EC 1.8.1.4). Catalysed by dihydrolipoyl dehydrogenase: DLD (100399824).
4. From the substrate of step 2: Glycine + Tetrahydrofolate => Ammonia + 5,10-Methylenetetrahydrofolate. Glycine + Tetrahydrofolate + NAD+ <=> 5,10-Methylenetetrahydrofolate + Ammonia + CO2 + NADH + H+ (R01221, EC 1.4.1.27). Catalysed by glycine cleavage system P protein (glycine dehydrogenase): GLDC; dihydrolipoyl dehydrogenase: DLD; glycine cleavage system T protein (aminomethyltransferase): AMT; glycine cleavage system H protein: GCSH (100388429), 100406768.

## Reaction sequence 4
1. Betaine => N,N-Dimethylglycine. Betaine + L-Homocysteine <=> N,N-Dimethylglycine + L-Methionine (R02821, EC 2.1.1.5). Catalysed by betaine-homocysteine S-methyltransferase: BHMT (100393375).
2. N,N-Dimethylglycine => Sarcosine. N,N-Dimethylglycine + Tetrahydrofolate + Electron-transferring flavoprotein <=> Sarcosine + 5,10-Methylenetetrahydrofolate + Reduced electron-transferring flavoprotein (R01565, EC 1.5.8.4). Catalysed by dimethylglycine dehydrogenase: DMGDH (100393734).
3. Sarcosine => Glycine. Sarcosine + Tetrahydrofolate + Electron-transferring flavoprotein <=> Glycine + 5,10-Methylenetetrahydrofolate + Reduced electron-transferring flavoprotein (R00611, EC 1.5.8.3). Catalysed by sarcosine dehydrogenase: SARDH (100396240).

## Reaction sequence 5
1. L-Serine + L-Homocysteine => L-Cystathionine. L-Serine + L-Homocysteine <=> L-Cystathionine + H2O (R01290, EC 4.2.1.22). Catalysed by cystathionine beta-synthase: CBS (100414619).
2. L-Cystathionine <=> L-Cysteine. L-Cystathionine + H2O <=> L-Cysteine + Ammonia + 2-Oxobutanoate (R01001, EC 4.4.1.1). Catalysed by cystathionine gamma-lyase: CTH (100401519).

## Reaction sequence 6
1. L-Arginine => Guanidinoacetate. L-Arginine + Glycine <=> L-Ornithine + Guanidinoacetate (R00565, EC 2.1.4.1). Catalysed by glycine amidinotransferase: GATM (100408432).
2. Guanidinoacetate => Creatine. S-Adenosyl-L-methionine + Guanidinoacetate <=> S-Adenosyl-L-homocysteine + Creatine (R01883, EC 2.1.1.2). Catalysed by guanidinoacetate N-methyltransferase: GAMT (100394705).
3. Creatine => Phosphocreatine. ATP + Creatine <=> ADP + Phosphocreatine (R01881, EC 2.7.3.2). Catalysed by creatine kinase: 100393688, CKMT2 (100399633), CKB (100406585); creatine kinase M-type: CKM (100406693).
4. Phosphocreatine => Creatinine. Phosphocreatine <=> Creatinine + Orthophosphate (R07420). Non-enzymatic.

## Further reactions
* Sarcosine => Glycine. Sarcosine + H2O + Oxygen <=> Glycine + Formaldehyde + Hydrogen peroxide (R00610, EC 1.5.3.1). Catalysed by sarcosine oxidase / L-pipecolate oxidase: PIPOX (100401986).
* Glycine <=> L-Serine. 5,10-Methylenetetrahydrofolate + Glycine + H2O <=> Tetrahydrofolate + L-Serine (R00945, EC 2.1.2.1). Catalysed by glycine hydroxymethyltransferase: SHMT1 (100394364), SHMT2 (100398260).
* L-Serine => Pyruvate. L-Serine <=> Pyruvate + Ammonia (R00220, EC 4.3.1.17, 4.3.1.19). Catalysed by L-serine/L-threonine ammonia-lyase: SDS (100394521), SDSL (100414307).
* Glycine => Glyoxylate. Glycine + H2O + Oxygen <=> Glyoxylate + Ammonia + Hydrogen peroxide (R00366, EC 1.4.3.3). Catalysed by D-amino-acid oxidase: DAO (100414426).
* Glycine <=> Sarcosine. S-Adenosyl-L-methionine + Glycine <=> S-Adenosyl-L-homocysteine + Sarcosine (R00367, EC 2.1.1.20). Catalysed by glycine N-methyltransferase: GNMT (100413047).
* Glycine <=> L-2-Amino-3-oxobutanoic acid. Acetyl-CoA + Glycine <=> CoA + L-2-Amino-3-oxobutanoic acid (R00371, EC 2.3.1.29). Catalysed by glycine C-acetyltransferase: GCAT (100401818).
* Aminoacetone => Methylglyoxal. Aminoacetone + H2O + Oxygen <=> Methylglyoxal + Ammonia + Hydrogen peroxide (R02529, EC 1.4.3.21, 1.4.3.4). Catalysed by monoamine oxidase: MAOB (100403544), MAOA (100407187); primary-amine oxidase: AOC2 (100392303), LOC100392670 (100392670), AOC3 (100413669).
* Glycine <=> Glyoxylate. Glycine + 2-Oxoglutarate <=> Glyoxylate + L-Glutamate (R00372, EC 2.6.1.44). Catalysed by alanine-glyoxylate transaminase / (R)-3-amino-2-methylpropionate-pyruvate transaminase: AGXT2 (100403023); alanine-glyoxylate transaminase / serine-glyoxylate transaminase / serine-pyruvate transaminase: AGXT (100390388).
* Glycine => 5-Aminolevulinate. Succinyl-CoA + Glycine <=> 5-Aminolevulinate + CoA + CO2 (R00830, EC 2.3.1.37). Catalysed by 5-aminolevulinate synthase: ALAS1 (100388038), ALAS2 (100410919).
* L-Threonine => 2-Oxobutanoate. L-Threonine <=> 2-Oxobutanoate + Ammonia (R00996, EC 4.3.1.19). Catalysed by L-serine/L-threonine ammonia-lyase: SDS, SDSL.
* L-Threonine => L-2-Amino-3-oxobutanoic acid. L-Threonine + NAD+ <=> L-2-Amino-3-oxobutanoic acid + NADH + H+ (R01465, EC 1.1.1.103). Catalysed by threonine 3-dehydrogenase: 100391259.
* L-Serine <=> Hydroxypyruvate. L-Serine + Pyruvate <=> Hydroxypyruvate + L-Alanine (R00585, EC 2.6.1.51). Catalysed by alanine-glyoxylate transaminase / serine-glyoxylate transaminase / serine-pyruvate transaminase: AGXT.
* L-Serine <=> Glycine. L-Serine + Glyoxylate <=> Hydroxypyruvate + Glycine (R00588, EC 2.6.1.45). Catalysed by alanine-glyoxylate transaminase / serine-glyoxylate transaminase / serine-pyruvate transaminase: AGXT.
* L-Serine <=> D-Serine (R00589, EC 5.1.1.18). Catalysed by serine racemase: SRR (100393154).
* L-Serine => L-Cysteine. L-Serine + Hydrogen sulfide <=> L-Cysteine + H2O (R00891, EC 4.2.1.22). Catalysed by cystathionine beta-synthase: CBS.
* D-Glycerate <=> Hydroxypyruvate. D-Glycerate + NAD+ <=> Hydroxypyruvate + NADH + H+ (R01388, EC 1.1.1.81). Catalysed by glyoxylate/hydroxypyruvate reductase: GRHPR (100391044).
* D-Glycerate <=> Hydroxypyruvate. D-Glycerate + NADP+ <=> Hydroxypyruvate + NADPH + H+ (R01392, EC 1.1.1.79, 1.1.1.81). Catalysed by glyoxylate/hydroxypyruvate reductase: GRHPR.
* D-Glycerate => 2-Phospho-D-glycerate. D-Glycerate + ATP <=> 2-Phospho-D-glycerate + ADP (R08572, EC 2.7.1.165). Catalysed by glycerate 2-kinase: GLYCTK (100389119).
* 2-Phospho-D-glycerate <=> 3-Phospho-D-glycerate (R01518, EC 5.4.2.11). Catalysed by 2,3-bisphosphoglycerate-dependent phosphoglycerate mutase: PGAM1 (100400929), PGAM2 (100407214), 100413092; bisphosphoglycerate/phosphoglycerate mutase: BPGM (100386672), 128928554.

This pathway is Glycine, serine and threonine metabolism - Callithrix jacchus (white-tufted-ear marmoset).
KEGG pathway cjc00260
Class: Metabolism > Amino acid metabolism

## Modules complete in this genome
* Serine biosynthesis, glycerate-3P => serine (M00020)
* Cysteine biosynthesis, homocysteine + serine => cysteine (M00338)
* Creatine pathway (M00047)
* Betaine biosynthesis, choline => betaine (M00555)
* Glycine cleavage system (M00621)
* Betaine metabolism, animals, betaine => glycine (M00974)
